L-proline biosynthesis in Streptococcus suis BM407

Class: Amino-acid biosynthesis. Proteins placed by automatic annotation (unreviewed entries).

Sub-pathway: L-glutamate 5-semialdehyde from L-glutamate
Step 1 of 2: glutamate 5-kinase (EC 2.7.2.11). Genes: proB (SSUBM407_1305, A0A0H3MW02)
  L-glutamate + ATP = L-glutamyl 5-phosphate + ADP [RHEA:14877]
Step 2 of 2: glutamate-5-semialdehyde dehydrogenase (EC 1.2.1.41). Genes: proA (SSUBM407_1304, A0A0H3MWL4)
  L-glutamate 5-semialdehyde + phosphate + NADP(+) = L-glutamyl 5-phosphate + NADPH + H(+) [RHEA:19541]

Sub-pathway: L-proline from L-glutamate 5-semialdehyde
Step 1 of 1: pyrroline-5-carboxylate reductase (EC 1.5.1.2). Genes: proC (SSUBM407_1303, A0A0H3N507)
  L-proline + NADP(+) = (S)-1-pyrroline-5-carboxylate + NADPH + 2 H(+) [RHEA:14109]
  L-proline + NAD(+) = (S)-1-pyrroline-5-carboxylate + NADH + 2 H(+) [RHEA:14105]
